Heme O biosynthesis in Mycobacterium lepromatosis

Class: Porphyrin-containing compound metabolism. Proteins placed by automatic annotation (unreviewed entries).

Sub-pathway: heme O from protoheme
Step 1 of 1: heme o synthase (EC 2.5.1.141). Genes: ctaB (MLPM_0584, A0A0F4EVF3)
  heme b + (2E,6E)-farnesyl diphosphate + H2O = Fe(II)-heme o + diphosphate [RHEA:28070]
